A KEGG organism pathway
Organism: Borrelia lusitaniae (Prokaryotes > Bacteria > Spirochaetota > Borreliella)
Derived from the reference map by orthology, which does not show that the pathway is active here.

## Interactions and regulation (reference wiring, genes placed by orthology)
- ptsP activates QIA24_02925 [ptsH]/QIA24_03475 [ptsH] by phosphorylation.
- QIA24_02925 [ptsH]/QIA24_03475 [ptsH] activates crr, the complex of QIA24_01275 [malX]/QIA24_03955 [malX]/QIA24_00270 [malX] + crr and the complex of celB + QIA24_00030 [celA] + QIA24_00025 [celC] by phosphorylation.
- crr is linked to D-Glucose 6-phosphate (relation type not given).
- The complex of QIA24_01275 [malX]/QIA24_03955 [malX]/QIA24_00270 [malX] + crr is linked to Maltose 6'-phosphate/D-Glucose 6-phosphate (relation type not given).
- crr is linked to Arbutin 6-phosphate/Salicin 6-phosphate/6-Phospho-beta-D-glucosyl-(1,4)-D-glucose (relation type not given).
- crr is linked to N-Acetylmuramic acid 6-phosphate (relation type not given).
- crr is linked to alpha,alpha'-Trehalose 6-phosphate (relation type not given).
- The complex of celB + QIA24_00030 [celA] + QIA24_00025 [celC] is linked to N,N'-Diacetylchitobiose 6'-phosphate/6-Phospho-beta-D-glucosyl-(1,4)-D-glucose (relation type not given).
- QIA24_02925 [ptsH]/QIA24_03475 [ptsH] activates QIA24_02710 [fruA]/QIA24_03870 [fruA] by phosphorylation.
- D-Glucose is linked to crr (relation type not given).
- pfkB is linked to beta-D-Fructose 1,6-bisphosphate (relation type not given).
- Maltose/D-Glucose is linked to the complex of QIA24_01275 [malX]/QIA24_03955 [malX]/QIA24_00270 [malX] + crr (relation type not given).
- Arbutin/Salicin/Cellobiose is linked to crr (relation type not given).
- alpha,alpha-Trehalose is linked to crr (relation type not given).
- N-Acetylmuramate is linked to crr (relation type not given).
- Cellobiose/Chitobiose is linked to the complex of celB + QIA24_00030 [celA] + QIA24_00025 [celC] (relation type not given).

## Genes
- ptsP (QIA24_03480): phosphoenolpyruvate--protein phosphotransferase [K08483; EC 2.7.3.9]
- QIA24_02925: phosphocarrier protein HPr [K02784]
- QIA24_03475: HPr family phosphocarrier protein [K02784]
- crr (QIA24_03485): PTS glucose transporter subunit IIA [K02777; EC 2.7.1.-]
- QIA24_01275: PTS transporter subunit EIIC [K02791; EC 2.7.1.199, 2.7.1.208]
- QIA24_03955: maltose/glucose-specific PTS transporter subunit IIC [K02791; EC 2.7.1.199, 2.7.1.208]
- QIA24_00270: PTS transporter subunit EIIC [K02791; EC 2.7.1.199, 2.7.1.208]
- QIA24_00025: PTS lactose/cellobiose transporter subunit IIA [K02759; EC 2.7.1.196, 2.7.1.205]
- QIA24_00030: PTS sugar transporter subunit IIB [K02760; EC 2.7.1.196, 2.7.1.205]
- celB (QIA24_00020): PTS cellobiose transporter subunit IIC [K02761]
- celB (QIA24_00160): PTS cellobiose transporter subunit IIC [K02761]
- QIA24_02710: fructose-specific PTS transporter subunit EIIC [K02770; EC 2.7.1.202]
- QIA24_03870: fructose-specific PTS transporter subunit EIIC [K02770; EC 2.7.1.202]
- pfkB (QIA24_03875): 1-phosphofructokinase [K00882; EC 2.7.1.56]

This pathway is Phosphotransferase system (PTS) - Borrelia lusitaniae.
KEGG pathway blus02060
Class: Environmental Information Processing > Membrane transport

The phosphoenolpyruvate (PEP)-dependent phosphotransferase system (PTS) is a major mechanism used by bacteria for uptake of carbohydrates, particularly hexoses, hexitols, and disaccharides, where the source of energy is from PEP. The PTS consists of two general components, enzyme I (EI) and histidine phosphocarrier protein (HPr), and of membrane-bound sugar specific permeases (enzymes II). Each enzyme II (EII) complex consists of one or two hydrophobic integral membrane domains (domains C and D) and two hydrophilic domains (domains A and B). EII complexes may exist as distinct proteins or as a single multidomain protein. The PTS catalyzes the uptake of carbohydrates and their conversion into their respective phosphoesters during transport. There are four successive phosphoryl transfers in the PTS. Initial autophosphorylation of EI, using PEP as a substrate, is followed by transfer of the phosphoryl group from EI to HPr. EIIA catalyzes the self-phosphoryl transfer from HPr after which the phosphoryl group is transferred to histidine or cysteine residues of EIIB. The sugar is transported through the membrane-bound EIIC and is phosphorylated by the appropriate sugar-specific EIIB.
